2-deoxy-D-ribose 1-phosphate degradation in Lysinibacillus macroides

Class: Carbohydrate degradation. Proteins placed by automatic annotation (unreviewed entries).

Sub-pathway: D-glyceraldehyde 3-phosphate and acetaldehyde from 2-deoxy-alpha-D-ribose 1-phosphate
Step 2 of 2: deoxyribose-phosphate aldolase (EC 4.1.2.4). Genes: deoC (ADM90_17430, A0A0M9DHE6)
  2-deoxy-D-ribose 5-phosphate = D-glyceraldehyde 3-phosphate + acetaldehyde [RHEA:12821]
